AGORA2 Haemophilus parahaemolyticus HK385: Pyrimidine catabolism
Organism: Haemophilus parahaemolyticus HK385
11 reactions and 6 genes.
Reactions are grouped by the subsystem they have in other AGORA2 strains.

1. Cytosine Deaminase, EC 3.5.4.1
   cytosine + H2O + H+ => Ammonium + uracil  (cytoplasm)
   Genes: HMPREF1050_RS09680

2. Pyrimidine-Nucleoside Phosphorylase (Uracil), EC 2.4.2.2, 2.4.2.3
   phosphate + Uridine <=> alpha-D-Ribose 1-phosphate + uracil  (cytoplasm)
   Genes: HMPREF1050_RS02885

3. DUTP Diphosphatase, EC 3.6.1.-, 3.6.1.23, 3.6.1.9
   dUTP + H2O => dUMP + H+ + Diphosphate  (cytoplasm)
   Genes: HMPREF1050_RS07240

4. 5-Nucleotidase (dUMP), EC 3.1.3.5, 3.1.3.89
   dUMP + H2O => Deoxyuridine + phosphate  (cytoplasm)
   Genes: HMPREF1050_RS07315 or HMPREF1050_RS03785

5. 5-Methylcytosine aminohydrolase, EC 3.5.4.1
   5-Methylcytosine + H2O + H+ => Ammonium + Thymine  (cytoplasm)
   Genes: HMPREF1050_RS09680

6. 5-Nucleotidase (UMP), EC 3.1.3.5
   H2O + UMP => phosphate + Uridine  (cytoplasm)
   Genes: HMPREF1050_RS07315

7. 5-Nucleotidase (dCMP), EC 3.1.3.5, 3.1.3.89
   dCMP + H2O => Deoxycytidine + phosphate  (cytoplasm)
   Genes: HMPREF1050_RS07315

8. Deoxycytidine Deaminase, EC 3.5.4.5
   Deoxycytidine + H2O + H+ => Deoxyuridine + Ammonium  (cytoplasm)
   Genes: HMPREF1050_RS00360

9. 5-Nucleotidase (CMP), EC 3.1.3.5, 3.1.3.91
   CMP + H2O => Cytidine + phosphate  (cytoplasm)
   Genes: HMPREF1050_RS07315

10. Cytidine Deaminase, EC 3.5.4.5
   Cytidine + H2O + H+ => Ammonium + Uridine  (cytoplasm)
   Genes: HMPREF1050_RS00360

11. 5-Nucleotidase (dTMP), EC 3.1.3.35, 3.1.3.5, 3.1.3.89
   dTMP + H2O => phosphate + Thymidine  (cytoplasm)
   Genes: HMPREF1050_RS07315

Genes: HMPREF1050_RS09680, HMPREF1050_RS00360, HMPREF1050_RS07240, HMPREF1050_RS07315, HMPREF1050_RS03785, HMPREF1050_RS02885